FMN biosynthesis in Haloplanus salinarum

Class: Cofactor biosynthesis. Proteins placed by automatic annotation (unreviewed entries).

Sub-pathway: FMN from riboflavin (CTP route)
Step 1 of 1: CTP-dependent riboflavin kinase (EC 2.7.1.161). Genes: ribK (EI982_11205, A0A6B9FGI0)
  riboflavin + CTP = CDP + FMN + H(+) [RHEA:25021]
